A KEGG organism pathway
Organism: Cellulophaga lytica HI1 (Prokaryotes > Bacteria > Bacteroidota > Cellulophaga)
Projected from a reference pathway through KEGG orthologs, so not all of it need apply to this organism.

Reactions:
3-Hydroxy-3-(4-methylpent-3-en-1-yl)glutaryl-CoA => 7-Methyl-3-oxo-6-octenoyl-CoA. 3-Hydroxy-3-(4-methylpent-3-en-1-yl)glutaryl-CoA <=> 7-Methyl-3-oxo-6-octenoyl-CoA + Acetate (R08090, EC 4.1.3.4). Catalysed by hydroxymethylglutaryl-CoA lyase: IX49_00265.
7-Methyl-3-oxo-6-octenoyl-CoA => 5-Methylhex-4-enoyl-CoA. 7-Methyl-3-oxo-6-octenoyl-CoA + CoA <=> 5-Methylhex-4-enoyl-CoA + Acetyl-CoA (R08091, EC 2.3.1.16). Catalysed by acetyl-CoA acyltransferase: IX49_12775.
5-Methyl-3-oxo-4-hexenoyl-CoA => 3-Methylcrotonyl-CoA. 5-Methyl-3-oxo-4-hexenoyl-CoA + CoA <=> 3-Methylcrotonyl-CoA + Acetyl-CoA (R08095, EC 2.3.1.16). Catalysed by acetyl-CoA acyltransferase: IX49_12775.

This pathway is Pinene, camphor and geraniol degradation - Cellulophaga lytica HI1.
KEGG pathway clh00907
Class: Metabolism > Metabolism of terpenoids and polyketides
